EMBL GEMs Polynucleobacter asymbioticus QLW P1DMWA 1: Nucleotide Salvage Pathway
Organism: Polynucleobacter asymbioticus QLW P1DMWA 1
75 reactions and 34 genes.
The model file names no subsystems; reactions are grouped by the subsystem or pathway that their identifiers have in BiGG, VMH, KEGG or MetaCyc, so a group may be only a fragment of its pathway.

- AMP + ATP <=> 2 ADP in the cytosol. Adenylate kinase (EC 2.7.4.3), encoded by WP_011902127.1.
- AMP + GTP <=> ADP + GDP in the cytosol. Adentylate kinase (GTP) (EC 2.7.4.4), encoded by WP_011902127.1.
- ATP => CAMP + Diphosphate in the cytosol. Adenylate cyclase (EC 4.6.1.1), no gene assigned.
- CAMP + H2O => AMP + H+ in the cytosol. 3',5'-cyclic-nucleotide phosphodiesterase (EC 3.1.4.53), encoded by WP_011902482.1.
- 2 ATP + H+ => P1,P4-Bis(5'-adenosyl) tetraphosphate + Diphosphate in the cytosol. Ap4A synthetase (EC 2.7.7), encoded by WP_011903309.1.
- P1,P4-Bis(5'-adenosyl) tetraphosphate + H2O => 2 ADP + 2 H+ in the cytosol. Ap4A hydrolase (EC 3.6.1.41), encoded by WP_011902086.1 or WP_011903342.1.
- ATP + H+ + H2O => ITP + Ammonium in the cytosol. ATP amine hydrolysis (spontaneous) (EC 3.5.4.18), spontaneous (no gene).
- AMP + ITP <=> ADP + IDP in the cytosol. Adentylate kinase (ITP), encoded by WP_011902127.1.
- H2O + ITP => H+ + IDP + Phosphate in the cytosol. Nucleoside-triphosphatase (ITP) (EC 3.6.1.5), encoded by WP_011902368.1.
- H2O + ITP => H+ + IMP + Diphosphate in the cytosol. Nucleoside triphosphate pyrophosphorylase (itp) (EC 3.6.1.8), encoded by WP_011902922.1.
- H2O + IMP => Inosine + Phosphate in the cytosol. 5'-nucleotidase (IMP) (EC 3.1.3.5), encoded by WP_011903138.1.
- ATP + Inosine => ADP + H+ + IMP in the cytosol. Insosine kinase (EC 2.7.1.73), no gene assigned.
- Cytosine + H+ + H2O => Ammonium + Uracil in the cytosol. Cytosine deaminase (EC 3.5.4.1), encoded by WP_011903255.1.
- 5-Phospho-alpha-D-ribose 1-diphosphate + Uracil => Diphosphate + UMP in the cytosol. Uracil phosphoribosyltransferase (EC 2.4.2.9), encoded by WP_011902091.1.
- H2O + UMP => Phosphate + Uridine in the cytosol. 5'-nucleotidase (UMP) (EC 3.1.3.5), encoded by WP_011903138.1.
- ATP + UMP <=> ADP + UDP in the cytosol. UMP kinase (EC 2.7.4.4), encoded by WP_011902344.1 or WP_011903286.1.
- ATP + CMP <=> ADP + CDP in the cytosol. Cytidylate kinase (CMP) (EC 2.7.4.25), encoded by WP_011902344.1.
- ATP + CDP <=> ADP + CTP in the cytosol. Nucleoside-diphosphate kinase (ATP:CDP) (EC 2.7.4.6), encoded by WP_011902127.1 or WP_011903132.1.
- CTP + H2O => CDP + H+ + Phosphate in the cytosol. Nucleoside-triphosphatase (CTP) (EC 3.6.1.5), encoded by WP_011902368.1.
- CDP + Reduced thioredoxin => DCDP + H2O + Oxidized thioredoxin in the cytosol. Ribonucleoside-diphosphate reductase (CDP) (EC 1.17.4.1), encoded by WP_011903146.1 or (WP_011902050.1 and WP_011902051.1).
- ATP + DCMP <=> ADP + DCDP in the cytosol. Cytidylate kinase (dCMP) (EC 2.7.4.25), encoded by WP_011902344.1.
- ATP + DCDP <=> ADP + DCTP in the cytosol. Nucleoside-diphosphate kinase (ATP:dCDP) (EC 2.7.4.6), encoded by WP_011902127.1 or WP_011903132.1.
- DCTP + H+ + H2O => DUTP + Ammonium in the cytosol. DCTP deaminase (EC 3.5.4.13), encoded by WP_011902492.1.
- DUTP + H2O => DUMP + H+ + Diphosphate in the cytosol. DUTP diphosphatase (EC 3.6.1.23), encoded by WP_011903579.1.
- DUMP + H2O => Deoxyuridine + Phosphate in the cytosol. 5'-nucleotidase (dUMP) (EC 3.1.3.89), encoded by WP_011903138.1.
- ATP + Deoxyuridine => ADP + DUMP + H+ in the cytosol. Deoxyuridine kinase (ATP:Deoxyuridine) (EC 2.7.1.21), no gene assigned.
- DUMP + 5,10-Methylenetetrahydrofolate => 7,8-Dihydrofolate + DTMP in the cytosol. Thymidylate synthase (EC 2.1.1.45), encoded by WP_011902226.1.
- ATP + DTMP <=> ADP + DTDP in the cytosol. DTMP kinase (EC 2.7.4.9), encoded by WP_011902807.1.
- ATP + DTDP <=> ADP + DTTP in the cytosol. Nucleoside-diphosphate kinase (ATP:dTDP) (EC 2.7.4.6), encoded by WP_011902127.1 or WP_011903132.1.
- DTMP + H2O => Phosphate + Thymidine in the cytosol. 5'-nucleotidase (dTMP) (EC 3.1.3.89), encoded by WP_011903138.1.
- ATP + Thymidine => ADP + DTMP + H+ in the cytosol. Thymidine kinase (ATP:thymidine) (EC 2.7.1.21), no gene assigned.
- ATP + DUMP <=> ADP + DUDP in the cytosol. Uridylate kinase (dUMP) (EC 2.7.4.9), encoded by WP_011902807.1.
- ATP + DUDP <=> ADP + DUTP in the cytosol. Nucleoside-diphosphate kinase (ATP:dUDP) (EC 2.7.4.6), encoded by WP_011902127.1 or WP_011903132.1.
- CTP + Reduced thioredoxin => DCTP + H2O + Oxidized thioredoxin in the cytosol. Ribonucleoside triphosphate reductase  CTP (EC 1.17.4.2), encoded by WP_011902058.1.
- 2 GTP => 2 Diphosphate + Cyclic diguanosine monophosphate in the cytosol. Diguanylate cyclase, encoded by WP_011902015.1 or WP_011903006.1 or WP_011903015.1 or WP_011903051.1.
- GTP + H+ + H2O => Ammonium + XTP in the cytosol. GTP amine hydrolysis (spontaneous), spontaneous (no gene).
- H2O + XTP => H+ + Diphosphate + Xanthosine 5'-phosphate in the cytosol. Nucleoside triphosphate pyrophosphorylase (xtp) (EC 3.6.1.66), encoded by WP_011902922.1.
- H2O + Xanthosine 5'-phosphate => Phosphate + Xanthosine in the cytosol. 5'-nucleotidase (XMP) (EC 3.1.3.5), encoded by WP_011903138.1.
- Guanine + 5-Phospho-alpha-D-ribose 1-diphosphate => GMP + Diphosphate in the cytosol. Guanine phosphoribosyltransferase (EC 2.4.2.8), encoded by WP_011902722.1.
- ATP + GMP <=> ADP + GDP in the cytosol. Guanylate kinase (GMP:ATP) (EC 2.7.4.8), encoded by WP_011902919.1.
- GMP + H2O => Guanosine + Phosphate in the cytosol. 5'-nucleotidase (GMP) (EC 3.1.3.5), encoded by WP_011903138.1.
- ATP + Guanosine => ADP + GMP + H+ in the cytosol. Guanosine kinase (EC 2.7.1.73), no gene assigned.
- H2O + 5-Phosphoguanylyl(3->5)guanosine => 2 GMP + H+ in the cytosol. Linear diguanylate phosphodiesterase, no gene assigned.
- ATP + GDP <=> ADP + GTP in the cytosol. Nucleoside-diphosphate kinase (ATP:GDP) (EC 2.7.4.6), encoded by WP_011902127.1 or WP_011903132.1.
- ATP + UDP <=> ADP + UTP in the cytosol. Nucleoside-diphosphate kinase (ATP:UDP) (EC 2.7.4.6), encoded by WP_011902127.1 or WP_011903132.1.
- Reduced thioredoxin + UTP => DUTP + H2O + Oxidized thioredoxin in the cytosol. Ribonucleoside triphosphate reductase  UTP (EC 1.17.4.2), encoded by WP_011902058.1.
- ATP + H+ + Nicotinate D-ribonucleotide <=> Deamino-NAD+ + Diphosphate in the cytosol. Nicotinate-nucleotide adenylyltransferase (EC 2.7.7.18), encoded by WP_011902458.1.
- DCMP + H2O => Deoxycytidine + Phosphate in the cytosol. 5'-nucleotidase (dCMP) (EC 3.1.3.89), encoded by WP_011903138.1.
- CMP + H2O => Cytidine + Phosphate in the cytosol. 5'-nucleotidase (CMP) (EC 3.1.3.91), encoded by WP_011903138.1.
- ATP + Cytidine => ADP + CMP + H+ in the cytosol. ATP:cytidine 5'-phosphotransferase (EC 2.7.1.48), no gene assigned.
- AMP + H2O => Adenosine + Phosphate in the cytosol. 5'-nucleotidase (AMP) (EC 3.1.3.5), encoded by WP_011903138.1.
- Adenosine + ATP => ADP + AMP + H+ in the cytosol. Adenosine kinase (EC 2.7.1.74), encoded by WP_011902053.1 or WP_011902127.1.
- GTP + H2O => GDP + H+ + Phosphate in the cytosol. Nucleoside-triphosphatase (GTP) (EC 3.6.5.6), encoded by WP_011902368.1.
- GTP + H2O => GMP + H+ + Diphosphate in the cytosol. Nucleoside triphosphate pyrophosphorylase (gtp) (EC 3.6.1.8), encoded by WP_011902027.1.
- ADP + Reduced thioredoxin => DADP + H2O + Oxidized thioredoxin in the cytosol. Ribonucleoside-diphosphate reductase (ADP) (EC 1.17.4.1), encoded by WP_011903146.1 or (WP_011902050.1 and WP_011902051.1).
- ATP + DAMP <=> ADP + DADP in the cytosol. Deoxyadenylate kinase (EC 2.7.4.3), encoded by WP_011902127.1 or WP_011903831.1.
- ATP + DADP <=> ADP + DATP in the cytosol. Nucleoside-diphosphate kinase (ATP:dADP) (EC 2.7.4.6), encoded by WP_011902127.1 or WP_011903132.1.
- DATP + H+ + H2O => DITP + Ammonium in the cytosol. DATP amine hydrolysis (spontaneous), spontaneous (no gene).
- DITP + H2O => DIMP + H+ + Diphosphate in the cytosol. Nucleoside triphosphate pyrophosphorylase (ditp) (EC 3.6.1.66), encoded by WP_011902922.1.
- DIMP + H2O => Deoxyinosine + Phosphate in the cytosol. 5'-nucleotidase (dIMP), encoded by WP_011903138.1.
- Deoxyinosine + Phosphate <=> 2-Deoxy-D-ribose 1-phosphate + Hypoxanthine in the cytosol. Purine-nucleoside phosphorylase (Deoxyinosine) (EC 2.4.2.4), no gene assigned.
- Deoxyadenosine + Phosphate <=> 2-Deoxy-D-ribose 1-phosphate + Adenine in the cytosol. Purine-nucleoside phosphorylase (Deoxyadenosine) (EC 2.4.2.1), no gene assigned.
- Adenine + 5-Phospho-alpha-D-ribose 1-diphosphate => AMP + Diphosphate in the cytosol. Adenine phosphoribosyltransferase (EC 2.4.2.8), encoded by WP_011902722.1.
- H2O + Hypoxanthine + NAD+ => H+ + NADH + Xanthine in the cytosol. Hypoxanthine dehydrogenase (EC 1.17.1.4), encoded by WP_011902743.1 or WP_011902999.1.
- H2O + NAD+ + Xanthine => H+ + NADH + Urate in the cytosol. Xanthine dehydrogenase (EC 1.17.1.4), encoded by WP_011902743.1 or WP_011902999.1.
- DATP + H2O => DAMP + H+ + Diphosphate in the cytosol. Nucleoside triphosphate pyrophosphorylase (datp) (EC 3.6.1.19), encoded by WP_011903726.1.
- DAMP + H2O => Deoxyadenosine + Phosphate in the cytosol. 5'-nucleotidase (dAMP) (EC 3.1.3.89), encoded by WP_011903138.1.
- GDP + Reduced thioredoxin => DGDP + H2O + Oxidized thioredoxin in the cytosol. Ribonucleoside-diphosphate reductase (GDP) (EC 1.17.4.1), encoded by WP_011903146.1 or (WP_011902050.1 and WP_011902051.1).
- ATP + DGMP <=> ADP + DGDP in the cytosol. Deoxyguanylate kinase (dGMP:ATP) (EC 2.7.4.8), encoded by WP_011902919.1.
- ATP + DGDP <=> ADP + DGTP in the cytosol. Nucleoside-diphosphate kinase (ATP:dGDP) (EC 2.7.4.6), encoded by WP_011902127.1 or WP_011903132.1.
- DGTP + H2O => DGMP + H+ + Diphosphate in the cytosol. Nucleoside triphosphate pyrophosphorylase (dgtp) (EC 3.6.1.19), encoded by WP_011902027.1.
- DGMP + H2O => Deoxyguanosine + Phosphate in the cytosol. 5'-nucleotidase (dGMP) (EC 3.1.3.89), encoded by WP_011903138.1.
- Reduced thioredoxin + UDP => DUDP + H2O + Oxidized thioredoxin in the cytosol. Ribonucleoside-diphosphate reductase (UDP) (EC 1.17.4.1), encoded by WP_011903146.1 or (WP_011902050.1 and WP_011902051.1).
- ATP + Reduced thioredoxin => DATP + H2O + Oxidized thioredoxin in the cytosol. Ribonucleoside triphosphate reductase  ATP (EC 1.17.4.2), encoded by WP_011902058.1.
- GTP + Reduced thioredoxin => DGTP + H2O + Oxidized thioredoxin in the cytosol. Ribonucleoside triphosphate reductase  GTP (EC 1.17.4.2), encoded by WP_011902058.1.

Genes: WP_011902127.1, WP_011902053.1, WP_011902722.1, WP_011902086.1, WP_011903342.1, WP_011903309.1, WP_011903255.1, WP_011902344.1, WP_011903831.1, WP_011902492.1, WP_011902919.1, WP_011902015.1, WP_011903006.1, WP_011903015.1, WP_011903051.1, WP_011902807.1, WP_011903579.1, WP_011902743.1, WP_011902999.1, WP_011903132.1, WP_011902458.1, WP_011903138.1, WP_011902368.1, WP_011902027.1, WP_011902922.1, WP_011903726.1, WP_011902482.1, WP_011903146.1, WP_011902050.1, WP_011902051.1, WP_011902058.1, WP_011902226.1, WP_011903286.1, WP_011902091.1